Isopentenyl diphosphate biosynthesis via DXP pathway in Paracoccus sigandri

Class: Isoprenoid biosynthesis. Proteins placed by automatic annotation (unreviewed entries).

Sub-pathway: isopentenyl diphosphate from 1-deoxy-D-xylulose 5-phosphate
Step 1 of 6: 1-deoxy-D-xylulose-5-phosphate reductoisomerase (EC 1.1.1.267). Genes: dxr (D3P05_20600, A0A418ZWF3)
  2-C-methyl-D-erythritol 4-phosphate + NADP(+) = 1-deoxy-D-xylulose 5-phosphate + NADPH + H(+) [RHEA:13717]
Step 3 of 6: 4-(cytidine 5'-diphospho)-2-C-methyl-D-erythritol kinase (EC 2.7.1.148). Genes: ispE (D3P05_06310, A0A419A9A2)
  4-CDP-2-C-methyl-D-erythritol + ATP = 4-CDP-2-C-methyl-D-erythritol 2-phosphate + ADP + H(+) [RHEA:18437]
Step 4 of 6: 2-C-methyl-D-erythritol 2,4-cyclodiphosphate synthase (EC 4.6.1.12); 2-C-methyl-D-erythritol 4-phosphate cytidylyltransferase (EC 2.7.7.60). Genes: ispDF (D3P05_06670, A0A419A972)
  4-CDP-2-C-methyl-D-erythritol 2-phosphate = 2-C-methyl-D-erythritol 2,4-cyclic diphosphate + CMP [RHEA:23864]
  2-C-methyl-D-erythritol 4-phosphate + CTP + H(+) = 4-CDP-2-C-methyl-D-erythritol + diphosphate [RHEA:13429]
Step 5 of 6: (E)-4-hydroxy-3-methylbut-2-enyl-diphosphate synthase (flavodoxin) (EC 1.17.7.3). Genes: ispG (D3P05_03825, A0A419AAL8)
  (2E)-4-hydroxy-3-methylbut-2-enyl diphosphate + oxidized [flavodoxin] + H2O + 2 H(+) = 2-C-methyl-D-erythritol 2,4-cyclic diphosphate + reduced [flavodoxin] [RHEA:43604]
Step 6 of 6: 4-hydroxy-3-methylbut-2-enyl diphosphate reductase (EC 1.17.7.4). Genes: ispH (D3P05_14080, A0A419A530)
  isopentenyl diphosphate + 2 oxidized [2Fe-2S]-[ferredoxin] + H2O = (2E)-4-hydroxy-3-methylbut-2-enyl diphosphate + 2 reduced [2Fe-2S]-[ferredoxin] + 2 H(+) [RHEA:24488]
  dimethylallyl diphosphate + 2 oxidized [2Fe-2S]-[ferredoxin] + H2O = (2E)-4-hydroxy-3-methylbut-2-enyl diphosphate + 2 reduced [2Fe-2S]-[ferredoxin] + 2 H(+) [RHEA:24825]
